Organism: Eshraghiella crossota DSM 2876. Proteins placed by automatic annotation (unreviewed entries).

Sub-pathway: dUMP from dCTP (dUTP route)
Step 2 of 2: dUTP diphosphatase (EC 3.6.1.23). Genes: dut (BUTYVIB_00372, D4RX21)
  dUTP + H2O = dUMP + diphosphate + H(+) [RHEA:10248]

Pathway: dUMP biosynthesis (pyrimidine metabolism) in Eshraghiella crossota DSM 2876.
